1056496.3 (emmamglass/ProbioticsAndWomensHealth): Sulfur metabolism
Organism: Stutzerimonas nosocomialis
8 reactions and 14 genes.
The model file names no subsystems; reactions are grouped by the subsystem or pathway that their identifiers have in BiGG, VMH, KEGG or MetaCyc, so a group may be only a fragment of its pathway.
Identifiers like ana:alr4777 are KEGG genes, often of other species, which seem to stand in for this genome's matching genes.

1. alkanesulfonate, reduced-FMN:oxygen oxidoreductase (rxn07204_c), EC 1.14.14.5
   Alkanesulfonate + FMNH2 + O2 <-> H2O + FMN + Sulfite + RCHO  (cytosol)
   Genes: ana:alr4777 or pam:PANA_1376 or ppse:BN5_4162 or psj:PSJM300_19040

2. Phosphoadenylyl-Sulfate Reductase (Thioredoxin) (rxn33736_c), EC 1.8.4.8
   3-phosphoadenylylsulfate + trdrd <-> Adenosine 3-5-bisphosphate + H+ + Sulfite + trdox  (cytosol)
   Genes: mmyr:MXMO3_01509 or psh:Psest_2328

3. thiosulfate:cyanide sulfurtranserase (rxn01416_c), EC 2.8.1.1
   HCN + H2S2O3 <-> Thiocyanate + H+ + Sulfite  (cytosol)
   Genes: psed:DM292_15690 or psh:Psest_0494 or psa:PST_1362

4. Sulfite oxidase (rxn32966_c), EC 1.8.3.1
   H2O + O2 + Sulfite -> H2O2 + Sulfate + H+  (cytosol)
   Genes: bced:DM42_6469

5. rxn40040_c
   5 H2O + 8 Cytochrome c3+ + H2S2O3 <-> 2 Sulfate + 11 H+ + 8 Cytochrome c2+  (cytosol)

6. hydrogen-sulfide:flavocytochrome c oxidoreductase (rxn16341_c), EC 1.8.2.3
   2 Cytochrome c3+ + H2S <-> S + H+ + 2 Cytochrome c2+  (cytosol)
   Genes: mpli:E1742_17455 or enm:EBS_0331

7. 3'-Phospho-5'-Adenylyl Sulfate 3'-Phosphohydrolase (rxn33222_c), EC 3.1.3.7
   H2O + 3-phosphoadenylylsulfate -> Phosphate + APS  (cytosol)
   Genes: psz:PSTAB_0351 or fra:Francci3_3559

8. L-Homocysteine Hydrogen-Sulfide-Lyase (Deaminating; 2-Oxobutanoate-Forming) (rxn00949_c), EC 4.4.1.2
   H2O + Homocysteine -> NH3 + H+ + 2-Oxobutyrate + H2S  (cytosol)